Fatty acid degradation - Gemella sp. oral taxon 928
KEGG pathway got00071
Organism: Gemella sp. oral taxon 928 (Prokaryotes > Bacteria > Bacilli > Gemella)
Derived from the reference map by orthology, which does not show that the pathway is active here.
Class: Metabolism > Lipid metabolism

## Reactions
* 3-Oxohexanoyl-CoA <=> Butanoyl-CoA + Acetyl-CoA. Acetyl-CoA + Butanoyl-CoA <=> CoA + 3-Oxohexanoyl-CoA (R01177, EC 2.3.1.9). Catalysed by acetyl-CoA C-acetyltransferase: AXE85_00165.
* Acetoacetyl-CoA <=> Acetyl-CoA. 2 Acetyl-CoA <=> CoA + Acetoacetyl-CoA (R00238, EC 2.3.1.9). Catalysed by acetyl-CoA C-acetyltransferase: AXE85_00165.
* Primary alcohol <=> Aldehyde. Primary alcohol + NAD+ <=> Aldehyde + NADH + H+ (R00623, EC 1.1.1.1). Catalysed by acetaldehyde dehydrogenase / alcohol dehydrogenase: AXE85_01295, AXE85_01330.
* Aldehyde <=> Fatty acid. Aldehyde + NAD+ + H2O <=> Fatty acid + NADH + H+ (R00631, EC 1.2.1.3). Catalysed by aldehyde dehydrogenase (NAD+): AXE85_04955.
